Redox homeostasis > controlled reactive oxygen generation
Cardamine hirsuta, MapMan bin assignment (PLAZA 5.0)

Identifier: 10.1
Parent bin: Redox homeostasis
Child terms with annotated genes: Redox homeostasis > controlled reactive oxygen generation > NADPH-oxidase (Rboh) (10); Redox homeostasis > controlled reactive oxygen generation > xanthine dehydrogenase (2)

Redox homeostasis > controlled reactive oxygen generation > NADPH-oxidase (Rboh) (10):
CARHR008980 CARHR019830 CARHR046890 CARHR154130 CARHR205760 CARHR232480 CARHR255350 CARHR257030 CARHR273640 CARHR284360

Redox homeostasis > controlled reactive oxygen generation > xanthine dehydrogenase (2):
CARHR243170, CARHR250380
